L-kynurenine degradation in Spongiivirga citrea

Class: Amino-acid degradation. Proteins placed by automatic annotation (unreviewed entries).

Sub-pathway: L-alanine and anthranilate from L-kynurenine
Step 1 of 1: kynureninase (EC 3.7.1.3). Genes: kynU (GWK10_03425, A0A6M0CJV0)
  3-hydroxy-L-kynurenine + H2O = 3-hydroxyanthranilate + L-alanine + H(+) [RHEA:25143]
  L-kynurenine + H2O = anthranilate + L-alanine + H(+) [RHEA:16813]
